Organism: Hydrogenibacillus N12, genome GCF_019645935.1 (Bacilli); 2 of 2 orthologous groups of one pathway present.

- AdhE, Succinate-semialdehyde dehydrogenase (COG1012; EC 1.2.1.16): K2M58_RS01765 (WP_220678034.1, 515 aa), K2M58_RS04735 (WP_220678492.1, 478 aa), K2M58_RS06285 (WP_220676860.1, 501 aa), K2M58_RS06350 (WP_220676870.1, 480 aa), K2M58_RS06380 (WP_220676875.1, 492 aa), K2M58_RS09675 (WP_220677381.1, 486 aa), K2M58_RS09720 (WP_220677388.1, 485 aa)
- PutA, Proline dehydrogenase (COG0506; EC 1.5.5.2): K2M58_RS01760 (WP_220678033.1, 307 aa)

Pathway or system: Proline degradation.
